Organism: Rattus norvegicus

Inferred computationally, by protein orthology, from the curated human pathway; names of forms and residue numbers follow that pathway's proteins.

Steps (the source gives no order):

Step 1. NRP-1 forms a ternary complex with VEGF165 and VEGFR1
Reaction: 2 NRP1 + 2 VEGFR2 (Kdr) => NRP1:VEGFR2 dimer
Takes place in: plasma membrane
Where:
  NRP1:VEGFR2 dimer = complex of VEGFR2 dimer, 2 NRP1
  VEGFR2 dimer = complex of 2 VEGFR2 (Kdr)
Evidence (PubMed): 16763549, 11948691, 11986311, 11756651, 10842181

Step 2. NRP-2 associates with VEGFR1 forming complexes on cell surface
Reaction: 2 VEGFR1 (Flt1) + 2 NRP2 => NRP2:VEGFR1 dimer
Takes place in: plasma membrane
Where:
  NRP2:VEGFR1 dimer = complex of VEGFR1 dimer, 2 NRP2
  VEGFR1 dimer = complex of 2 VEGFR1 (Flt1)
Evidence (PubMed): 11278319, 10748121

Genes (4): Flt1, Kdr, Nrp1, Nrp2

Pathway: Neuropilin interactions with VEGF and VEGFR
Reactome R-RNO-194306

Part of: Signaling by VEGF

Evidence (PubMed): 12613545